FMN biosynthesis in Desulfurispira natronophila

Class: Cofactor biosynthesis. Proteins placed by automatic annotation (unreviewed entries).

Sub-pathway: FMN from riboflavin (ATP route)
Step 1 of 1: riboflavin kinase (EC 2.7.1.26); FAD synthase (EC 2.7.7.2). Genes: HNR37_001769 (A0A7W7Y5S9)
  riboflavin + ATP = FMN + ADP + H(+) [RHEA:14357]
  FMN + ATP + H(+) = FAD + diphosphate [RHEA:17237]
